Pathway: Hippo signaling pathway - fly - Pipistrellus kuhlii (Kuhl's pipistrelle)
KEGG pathway pkl04391
Organism: Pipistrellus kuhlii (Kuhl's pipistrelle) (Eukaryotes > Animals > Mammals > Chiroptera)
Genes are placed on KEGG's reference pathway by orthology. The organism may not use every step.
Class: Environmental Information Processing > Signal transduction

Interactions and regulation (reference wiring, genes placed by orthology):
* Key: -> activation, -| inhibition, => induced expression, =| repressed expression, --- binding, -+- dissociation, ..> indirect effect, -/- lost interaction, ... state change.
* FJX1 -| DCHS2/DCHS1
* DCHS2/DCHS1 --- FAT4
* CSNK1E -> FAT4 (phosphorylation)
* LIX1L -> FAT4
* LLGL2/LLGL1 -| PRKCI
* PRKCI -> RASSF2/RASSF4 (indirect effect)
* RASSF2/RASSF4 -| STK3
* STK3 -> LATS1/LATS2; MOB1B/MOB1A (phosphorylation)
* LATS1/LATS2 -| YAP1 (phosphorylation)
* ACTG1/ACTB -| LATS1/LATS2 (indirect effect)
* RERE --- FAT4
* FJX1 -> FAT4
* TP63 -> STK3
* MAPK9/MAPK10/MAPK8 -| LATS1/LATS2 (indirect effect)
* NF2 --- WWC1
* NF2 -> SAV1
* WWC1 -> SAV1
* the complex of YAP1 + TEAD3 group (TEAD3, TEAD2, TEAD1, TEAD4) => CCNE1/CCNE2; MYC; WWC1; FJX1; CRB2; WNT1
* CRB2 --- CRB2
* LIMD1/WTIP/AJUBA -| SAV1; LATS1/LATS2
* LLGL2/LLGL1 -| YAP1 (indirect effect)
* the complex of TSHZ2/TSHZ1/TSHZ3 + YAP1 => MYC

Genes:
* WNT1 (118730320): proto-oncogene Wnt-1 [K03209]
* PPP2R1A (118710227): serine/threonine-protein phosphatase 2A 65 kDa regulatory subunit A alpha isoform [K03456]
* PPP2R1B (118713302): serine/threonine-protein phosphatase 2A 65 kDa regulatory subunit A beta isoform isoform X1 [K03456]
* PARD3 (118728003): partitioning defective protein 3 [K04237]
* PPP2R2C (118709062): protein phosphatase 2, regulatory subunit B, gamma isoform X1 [K04354]
* PPP2R2B (118711873): serine/threonine-protein phosphatase 2A 55 kDa regulatory subunit B beta isoform isoform X1 [K04354]
* PPP2R2D (118719575): serine/threonine-protein phosphatase 2A 55 kDa regulatory subunit B delta isoform isoform X1 [K04354]
* PPP2R2A (118725910): serine/threonine-protein phosphatase 2A 55 kDa regulatory subunit B alpha isoform isoform X1 [K04354]
* MYC (118718671): myc proto-oncogene protein [K04377]
* PPP2CA (118711891): serine/threonine-protein phosphatase 2A catalytic subunit alpha isoform [K04382; EC 3.1.3.16]
* PPP2CB (118730354): serine/threonine-protein phosphatase 2A catalytic subunit beta isoform isoform X1 [K04382; EC 3.1.3.16]
* STK3 (118718187): serine/threonine kinase 3 [K04412]
* MAPK9 (118725940): mitogen-activated protein kinase 9 isoform X1 [K04440; EC 2.7.11.24]
* MAPK10 (118728660): mitogen-activated protein kinase 10 isoform X1 [K04440; EC 2.7.11.24]
* MAPK8 (118732117): mitogen-activated protein kinase 8 isoform X1 [K04440; EC 2.7.11.24]
* SMAD1 (118710903): mothers against decapentaplegic homolog 1 [K04676]
* RERE (118731992): arginine-glutamic acid dipeptide repeats protein isoform X1 [K05628]
* ACTG1 (118704529): actin, cytoplasmic 2 [K05692]
* ACTB (118710780): actin, cytoplasmic 1 [K05692]
* PRKCI (118724493): protein kinase C iota type isoform X1 [K06069; EC 2.7.11.13]
* PALS1 (118716471): MAGUK p55 subfamily member 5 [K06091]
* PARD6G (118707608): partitioning defective protein 6 [K06093]
* PARD6B (118707752): partitioning defective protein 6 [K06093]
* PARD6A (118720968): partitioning defective protein 6 [K06093]
* LLGL2 (118704636): lethal(2) giant larvae protein [K06094]
* LLGL1 (118726735): lethal(2) giant larvae protein [K06094]
* MPDZ (118716577): multiple PDZ domain protein [K06095]
* CCNE1 (118716047): G1/S-specific cyclin-E1 [K06626]
* CCNE2 (118718119): G1/S-specific cyclin-E2 isoform X1 [K06626]
* YWHAE (118702584): 14-3-3 protein epsilon [K06630]
* MOB1B (118705524): MOB kinase activator 1 [K06685]
* MOB1A (118717551): MOB kinase activator 1 [K06685]
* LATS1 (118705778): serine\/threonine-protein kinase LATS1 isoform X1 [K08791; EC 2.7.11.1]
* LATS2 (118728713): serine\/threonine-protein kinase LATS2 isoform X1 [K08791; EC 2.7.11.1]
* CSNK1E (118728419): casein kinase I isoform X1 [K08960; EC 2.7.11.1]
* TSHZ2 (118707755): teashirt homolog 2 [K09236]
* TSHZ1 (118708484): teashirt homolog 1 isoform X1 [K09236]
* TSHZ3 (118710188): teashirt homolog 3 [K09236]
* TEAD3 (118705084): transcriptional enhancer factor TEF-5 isoform X1 [K09448]
* TEAD2 (118712199): transcriptional enhancer factor TEF-4 isoform X1 [K09448]
* TEAD1 (118712593): transcriptional enhancer factor TEF-1 isoform X1 [K09448]
* TEAD4 (118728225): transcriptional enhancer factor TEF-3 isoform X1 [K09448]
* RASSF2 (118707712): Ras association domain-containing protein 2/4 [K09851]
* RASSF4 (118732155): Ras association domain-containing protein 2/4 [K09851]
* TP63 (118722784): tumor protein 63 isoform X1 [K10149]
* DLG1 (118724613): disks large protein 1 [K12076]
* SCRIB (118718601): protein scribble [K16175]
* YWHAB (118707573): 14-3-3 protein beta/theta/zeta [K16197]
* YWHAQ (118715937): 14-3-3 protein beta/theta/zeta [K16197]
* YWHAZ (118718161): 14-3-3 protein beta/theta/zeta [K16197]
* 118721190: 14-3-3 protein beta/theta/zeta [K16197]
* DCHS2 (118711320): protocadherin-16/23 [K16507]
* DCHS1 (118712964): protocadherin-16/23 [K16507]
* FAT4 (118710942): protocadherin Fat 4 [K16669]
* LIX1L (118721610): LIX1-like protein [K16673]
* FJX1 (118713641): four-jointed box protein 1 [K16674]
* ZDHHC14 (118705162): probable palmitoyltransferase ZDHHC14 isoform X1 [K16675; EC 2.3.1.225]
* ZDHHC18 (118722769): palmitoyltransferase ZDHHC18 isoform X1 [K16675; EC 2.3.1.225]
* LPP (118723992): lipoma-prefererred partner [K16676]
* CRB2 (118704415): protein crumbs [K16681]
* LIMD1 (118715576): LIM domain-containing protein 1 isoform X1 [K16682]
* WTIP (118720821): Wilms tumor protein 1-interacting protein isoform X1 [K16682]
* AJUBA (118725225): LIM domain-containing protein ajuba isoform X1 [K16682]
* NF2 (118725553): merlin isoform X1 [K16684]
* WWC1 (118711462): protein KIBRA [K16685]
* SAV1 (118718404): scaffold protein salvador [K16686]
* YAP1 (118712462): transcriptional coactivator YAP1 [K16687]
* DLG5 (118719100): discs large protein 5 [K24050]
